L-cysteine biosynthesis in Flavobacterium defluvii

Class: Amino-acid biosynthesis. Proteins placed by automatic annotation (unreviewed entries).

Sub-pathway: L-cysteine from L-serine
Step 2 of 2: cysteine synthase (EC 2.5.1.47). Genes: SAMN05443663_102112 (A0A1M5HQJ8)
  O-acetyl-L-serine + hydrogen sulfide = L-cysteine + acetate [RHEA:14829]
